AGORA2 Propionibacterium sp HGH0353, a genome-scale metabolic model of Propionibacterium sp HGH0353: subsystems with one or two reactions
Reactions are grouped by the subsystem they have in other AGORA2 strains.

Fatty acid oxidation
1. Acetyl Coenzyme A Acp Transacylase, EC 2.3.1.38
   acyl carrier protein + Acetyl-CoA <-> Acetyl-ACP + CoA  (cytoplasm)
   Genes: HMPREF1485_RS10515 and (HMPREF1485_RS10505 or HMPREF1485_RS05280)
2. Malonyl Coenzyme A-Acp Transacylase, EC 2.3.1.85
   acyl carrier protein + Malonyl-CoA <-> CoA + Malonyl-[acyl-carrier protein]  (cytoplasm)
   Genes: HMPREF1485_RS10520 or HMPREF1485_RS05220

Glutathione metabolism
1. Alanyl Aminopeptidase (Cys-Gly), EC 3.4.11.1, 3.4.11.2, 3.4.11.23, 3.4.13.-, 3.4.13.18
   L-cysteinylglycine + H2O -> L-cysteine + Glycine  (cytoplasm)
   Genes: HMPREF1485_RS09115 or HMPREF1485_RS02490 or HMPREF1485_RS09275 or HMPREF1485_RS03870 or HMPREF1485_RS03870
2. Gamma-glutamyltransferase, EC 2.3.2.2
   L-cysteinylglycine + L-glutamate -> Reduced glutathione + H2O  (cytoplasm)

Nucleotide sugar metabolism
1. Glucose-1-Phosphate Thymidylyltransferase, EC 2.7.7.24
   dTTP + D-Glucose 1-phosphate + H+ -> dTDP-glucose(2-) + Diphosphate  (cytoplasm)
   Genes: HMPREF1485_RS06640 or HMPREF1485_RS05155
2. DTDPglucose 4, 6-Dehydratase, EC 4.2.1.46
   dTDP-glucose(2-) -> dTDP-4-dehydro-6-deoxy-alpha-D-glucose(2-) + H2O  (cytoplasm)
   Genes: HMPREF1485_RS06615 or HMPREF1485_RS06625

Heparan sulfate degradation
1. B-galactosidase (Lactulose)
   H2O + Lactulose -> D-Fructose + D-Galactose  (cytoplasm)
   Genes: 1203571.3.344_12.peg

Lipopolysaccharide biosynthesis
1. Glucosyltransferase IV, reversible, EC 2.4.1.-
   phosphate + Sucrose <-> D-Fructose + D-Glucose 1-phosphate  (cytoplasm)
   Genes: HMPREF1485_RS10095
2. dTDP-4-dehydrorhamnose reductase, reversible, EC 1.1.1.133
   dTDP-4-dehydro-6-deoxy-L-mannose(2-) + H+ + NADPH <-> dTDP-L-rhamnose + NADP+  (cytoplasm)
   Genes: HMPREF1485_RS06610

tRNA Charging
1. glutamyl-tRNA reductase, EC 1.2.1.70
   L-Glutamyl-tRNA(Glu) + H+ + NADPH -> L-Glutamate 1-semialdehyde + NADP+ + tRNA (Glu)  (cytoplasm)
   Genes: HMPREF1485_RS07325
2. Glutamyl-tRNA synthetase, EC 6.1.1.17
   ATP + L-glutamate + tRNA (Glu) -> AMP + L-Glutamyl-tRNA(Glu) + Diphosphate  (cytoplasm)
   Genes: HMPREF1485_RS02715

Glyoxylate and dicarboxylate metabolism
1. Glyoxylate Oxidase
   glyoxylate + H2O + NAD+ -> 2 H+ + NADH + oxalate(2-)  (cytoplasm)
   Genes: HMPREF1485_RS12860
2. Phosphoglycolate Phosphatase, EC 3.1.3.18
   2-phosphonatoglycolate(3-) + H2O -> glycolate + phosphate  (cytoplasm)
   Genes: HMPREF1485_RS05440

Tetrahydrobiopterin metabolism
1. GTP Cyclohydrolase I, EC 3.5.4.16
   GTP + H2O -> 7,8-dihydroneopterin 3-triphosphate(4-) + Formate + H+  (cytoplasm)
   Genes: HMPREF1485_RS07125

Miscellaneous
1. Carboxylic Acid Dissociation, EC 4.2.1.1
   CO2 + H2O <-> H+ + Bicarbonate  (cytoplasm)
   Genes: HMPREF1485_RS10815

Squalene and cholesterol synthesis
1. Isopentenyl-Diphosphate D-Isomerase, EC 5.3.3.2
   Isopentenyl diphosphate <-> Dimethylallyl diphosphate  (cytoplasm)
   Genes: HMPREF1485_RS03875

Nitrogen metabolism
1. Nitrous-oxide:(acceptor) oxidoreductase (NO-forming), EC 1.7.2.5
   Menaquinol 8 [cytoplasm] + 2 Nitric oxide [extracellular] <-> H2O [extracellular] + Menaquinone 8 [cytoplasm] + Nitrous oxide [extracellular]
   Genes: HMPREF1485_RS03290

Benzoate degradation
1. 2-Carboxy-2,5-dihydro-5-oxofuran-2-acetate lyase (decyclizing), EC 5.5.1.2
   2-Carboxy-2,5-dihydro-5-oxofuran-2-acetate <-> 3-Carboxy-cis,cis-muconate + H+  (cytoplasm)
   Genes: HMPREF1485_RS01450

Oxidative phosphorylation
1. Inorganic Diphosphatase, EC 3.6.1.1
   H2O + Diphosphate -> H+ + 2 phosphate  (cytoplasm)
   Genes: HMPREF1485_RS07095

Others
1. NADPH protein-disulfide oxidoreductase
   NADP+ + Protein dithiol <-> H+ + NADPH + Protein disulfide  (cytoplasm)
   Genes: HMPREF1485_RS04970 or HMPREF1485_RS03705 or HMPREF1485_RS03780 or HMPREF1485_RS02170 or HMPREF1485_RS01210 or HMPREF1485_RS09710
2. Peptide-methionine thioredoxin-disulfide S-oxidoreductase
   H2O + Peptide-L-methionine + Oxidized thioredoxin <-> Peptide-L-methionine (R)-S-oxide + Reduced thioredoxin  (cytoplasm)
   Genes: HMPREF1485_RS10930

Butanoate metabolism
1. succinate-semialdehyde dehydrogenase (NAD), reversible, EC 1.2.1.16, 1.2.1.24
   H2O + NAD+ + Succinic semialdehyde <-> 2 H+ + NADH + Succinate  (cytoplasm)
   Genes: HMPREF1485_RS04190

Sulfur metabolism
1. Thioredoxin reductase (EC 1.8.1.9)
   H+ + NADPH + Oxidized thioredoxin <-> NADP+ + Reduced thioredoxin  (cytoplasm)
   Genes: HMPREF1485_RS05365